Pathway: Phosphotransferase system (PTS) - Rahnella sikkimica
KEGG pathway rox02060
Organism: Rahnella sikkimica (Prokaryotes > Bacteria > Enterobacteria > Rahnella)
Derived from the reference map by orthology, which does not show that the pathway is active here.
Class: Environmental Information Processing > Membrane transport

## Interactions and regulation (reference wiring, genes placed by orthology)
* BV494_00785 [ptsI] activates BV494_00790 [ptsH] by phosphorylation.
* BV494_00790 [ptsH] activates the complex of BV494_00780 [crr] + BV494_09680 [ptsG], BV494_11025 [nagE], the complex of BV494_06180 [malX]/BV494_20970 [malX] + BV494_00780 [crr], BV494_12190 [scrA]/BV494_22075 [scrA], BV494_08220 [bglF] group (BV494_08220 [bglF], BV494_19525 [bglF], BV494_22520 [bglF], BV494_23685 [bglF]), the complex of BV494_06640 [ascF] + BV494_00780 [crr], the complex of BV494_14150 [treB] + BV494_00780 [crr], BV494_00780 [crr], the complex of BV494_15750 [celB] group (BV494_15750 [celB], BV494_15880 [celB], BV494_17015 [celB], BV494_21035 [celB], BV494_23870 [celB]) + BV494_15755 [celA]/BV494_21045 [celA]/BV494_23865 [celA] + BV494_21030 [celC]/BV494_23875 [celC], BV494_16510 [mtlA], the complex of BV494_09425 [manZ] + BV494_09420 [manY] + BV494_09415 [manX], the complex of srlE + BV494_13245 [srlB] + srlA, the complex of BV494_12370 [gatB] + BV494_12365 [gatA] and the complex of BV494_01555 [ulaA]/BV494_15610 [ulaA]/BV494_15950 [ulaA] + cmtB/BV494_01545 [ulaC]/BV494_15600 [ulaC] + BV494_01550 [ulaB]/BV494_15605 [ulaB]/BV494_15945 [ulaB] by phosphorylation.
* The complex of BV494_00780 [crr] + BV494_09680 [ptsG] is linked to D-Glucose 6-phosphate (relation type not given).
* The complex of BV494_09425 [manZ] + BV494_09420 [manY] + BV494_09415 [manX] is linked to D-Mannose 6-phosphate (relation type not given).
* BV494_11025 [nagE] is linked to N-Acetyl-D-glucosamine 6-phosphate (relation type not given).
* The complex of BV494_06180 [malX]/BV494_20970 [malX] + BV494_00780 [crr] is linked to Maltose 6'-phosphate/D-Glucose 6-phosphate (relation type not given).
* BV494_08220 [bglF] group is linked to Arbutin 6-phosphate/Salicin 6-phosphate (relation type not given).
* BV494_12190 [scrA]/BV494_22075 [scrA] is linked to Sucrose 6-phosphate (relation type not given).
* The complex of BV494_06640 [ascF] + BV494_00780 [crr] is linked to Arbutin 6-phosphate/Salicin 6-phosphate/6-Phospho-beta-D-glucosyl-(1,4)-D-glucose (relation type not given).
* BV494_00780 [crr] is linked to N-Acetylmuramic acid 6-phosphate (relation type not given).
* The complex of BV494_14150 [treB] + BV494_00780 [crr] is linked to alpha,alpha'-Trehalose 6-phosphate (relation type not given).
* The complex of BV494_12370 [gatB] + BV494_12365 [gatA] is linked to Galactitol 1-phosphate (relation type not given).
* The complex of srlE + BV494_13245 [srlB] + srlA is linked to Sorbitol 6-phosphate (relation type not given).
* BV494_16510 [mtlA] is linked to D-Mannitol 1-phosphate (relation type not given).
* The complex of BV494_01555 [ulaA]/BV494_15610 [ulaA]/BV494_15950 [ulaA] + cmtB/BV494_01545 [ulaC]/BV494_15600 [ulaC] + BV494_01550 [ulaB]/BV494_15605 [ulaB]/BV494_15945 [ulaB] is linked to L-Ascorbate 6-phosphate (relation type not given).
* The complex of BV494_15750 [celB] group + BV494_15755 [celA]/BV494_21045 [celA]/BV494_23865 [celA] + BV494_21030 [celC]/BV494_23875 [celC] is linked to N,N'-Diacetylchitobiose 6'-phosphate/6-Phospho-beta-D-glucosyl-(1,4)-D-glucose (relation type not given).
* BV494_00785 [ptsI] activates BV494_02035 [fruB]/BV494_00790 [ptsH] by phosphorylation.
* BV494_02035 [fruB]/BV494_00790 [ptsH] activates BV494_02045 [fruA] by phosphorylation.
* D-Glucose is linked to the complex of BV494_00780 [crr] + BV494_09680 [ptsG] (relation type not given).
* D-Mannose is linked to the complex of BV494_09425 [manZ] + BV494_09420 [manY] + BV494_09415 [manX] (relation type not given).
* BV494_02040 [fruK] is linked to beta-D-Fructose 1,6-bisphosphate (relation type not given).
* N-Acetyl-D-glucosamine is linked to BV494_11025 [nagE] (relation type not given).
* Maltose/D-Glucose is linked to the complex of BV494_06180 [malX]/BV494_20970 [malX] + BV494_00780 [crr] (relation type not given).
* BV494_21100 [ptsP] activates BV494_19045 [ptsO] by phosphorylation.
* BV494_19045 [ptsO] activates BV494_19055 [ptsN] by phosphorylation.
* Sucrose is linked to BV494_12190 [scrA]/BV494_22075 [scrA] (relation type not given).
* Arbutin/Salicin is linked to BV494_08220 [bglF] group (relation type not given).
* Arbutin/Salicin/Cellobiose is linked to the complex of BV494_06640 [ascF] + BV494_00780 [crr] (relation type not given).
* Nitrogen is linked to BV494_19055 [ptsN] (relation type not given).
* alpha,alpha-Trehalose is linked to the complex of BV494_14150 [treB] + BV494_00780 [crr] (relation type not given).
* N-Acetylmuramate is linked to BV494_00780 [crr] (relation type not given).
* D-Sorbitol is linked to the complex of srlE + BV494_13245 [srlB] + srlA (relation type not given).
* Galactitol is linked to the complex of BV494_12370 [gatB] + BV494_12365 [gatA] (relation type not given).
* Mannitol is linked to BV494_16510 [mtlA] (relation type not given).
* Ascorbate is linked to the complex of BV494_01555 [ulaA]/BV494_15610 [ulaA]/BV494_15950 [ulaA] + cmtB/BV494_01545 [ulaC]/BV494_15600 [ulaC] + BV494_01550 [ulaB]/BV494_15605 [ulaB]/BV494_15945 [ulaB] (relation type not given).
* Cellobiose/Chitobiose is linked to the complex of BV494_15750 [celB] group + BV494_15755 [celA]/BV494_21045 [celA]/BV494_23865 [celA] + BV494_21030 [celC]/BV494_23875 [celC] (relation type not given).

## Genes
* BV494_00785: phosphoenolpyruvate--protein phosphotransferase [K08483; EC 2.7.3.9]
* BV494_00790: phosphocarrier protein HPr [K02784]
* BV494_00780: PTS glucose transporter subunit IIA [K02777; EC 2.7.1.-]
* BV494_09680: PTS glucose transporter subunit IIBC [K02779; EC 2.7.1.199]
* BV494_11025: PTS N-acetyl glucosamine transporter subunit IIABC [K02804; EC 2.7.1.193]
* BV494_06180: PTS sugar transporter subunit IIBC [K02791; EC 2.7.1.199, 2.7.1.208]
* BV494_20970: PTS maltose transporter subunit IICB [K02791; EC 2.7.1.199, 2.7.1.208]
* BV494_12190: PTS sugar transporter subunit IIC [K02810; EC 2.7.1.211]
* BV494_22075: PTS sucrose transporter subunit IIBC [K02810; EC 2.7.1.211]
* BV494_08220: PTS beta-glucoside transporter subunit IIABC [K02757; EC 2.7.1.-]
* BV494_19525: PTS beta-glucoside transporter subunit EIIBCA [K02757; EC 2.7.1.-]
* BV494_22520: PTS beta-glucoside transporter subunit EIIBCA [K02757; EC 2.7.1.-]
* BV494_23685: PTS sugar transporter [K02757; EC 2.7.1.-]
* BV494_06640: PTS cellobiose/arbutin/salicin transporter subunit IIBC [K02753; EC 2.7.1.-]
* BV494_14150: PTS trehalose transporter subunit IIBC [K02819; EC 2.7.1.201]
* BV494_16510: PTS mannitol transporter subunit IICBA [K02800; EC 2.7.1.197]
* BV494_21030: PTS lactose/cellobiose transporter subunit IIA [K02759; EC 2.7.1.196, 2.7.1.205]
* BV494_23875: PTS N N'-diacetylchitobiose transporter subunit IIA [K02759; EC 2.7.1.196, 2.7.1.205]
* BV494_15755: PTS sugar transporter subunit IIB [K02760; EC 2.7.1.196, 2.7.1.205]
* BV494_21045: PTS sugar transporter subunit IIB [K02760; EC 2.7.1.196, 2.7.1.205]
* BV494_23865: PTS sugar transporter subunit IIB [K02760; EC 2.7.1.196, 2.7.1.205]
* BV494_15750: PTS cellobiose transporter subunit IIC [K02761]
* BV494_15880: PTS lactose transporter subunit IIC [K02761]
* BV494_17015: PTS cellobiose transporter subunit IIC [K02761]
* BV494_21035: PTS lactose transporter subunit IIC [K02761]
* BV494_23870: PTS N,N'-diacetylchitobiose transporter subunit IIC [K02761]
* BV494_09415: PTS mannose transporter subunit IIAB [K02794; EC 2.7.1.191]
* BV494_09420: PTS mannose/fructose/sorbose transporter subunit IIC [K02795]
* BV494_09425: PTS mannose transporter subunit IID [K02796]
* BV494_13245: PTS glucitol/sorbitol transporter subunit IIA [K02781; EC 2.7.1.198]
* srlE (BV494_13250): PTS glucitol/sorbitol transporter subunit IIB [K02782; EC 2.7.1.198]
* srlA (BV494_13255): PTS glucitol/sorbitol transporter subunit IIC [K02783]
* BV494_12365: PTS galactitol transporter subunit IIA [K02773; EC 2.7.1.200]
* BV494_12370: PTS galactitol transporter subunit IIB [K02774; EC 2.7.1.200]
* BV494_01545: PTS ascorbate transporter subunit IIA [K02821; EC 2.7.1.194]
* BV494_15600: PTS ascorbate-specific transporter subunit IIA [K02821; EC 2.7.1.194]
* cmtB (BV494_15940): PTS mannitol transporter subunit IIA [K02821; EC 2.7.1.194]
* BV494_01550: PTS mannitol transporter subunit IIB [K02822; EC 2.7.1.194]
* BV494_15605: PTS L-ascorbate transporter subunit IIB [K02822; EC 2.7.1.194]
* BV494_15945: PTS ascorbate transporter subunit IIB [K02822; EC 2.7.1.194]
* BV494_01555: PTS ascorbate transporter subunit IIC [K03475]
* BV494_15610: PTS ascorbate transporter subunit IIC [K03475]
* BV494_15950: PTS ascorbate transporter subunit IIC [K03475]
* BV494_02035: bifunctional PTS fructose transporter subunit IIA/HPr protein [K11183; EC 2.7.1.202]
* BV494_02045: PTS fructose transporter subunit IIBC [K02770; EC 2.7.1.202]
* BV494_02040: 1-phosphofructokinase [K00882; EC 2.7.1.56]
* BV494_21100: phosphoenolpyruvate--protein phosphotransferase PtsP [K08484; EC 2.7.3.9]
* BV494_19045: HPr family phosphocarrier protein [K08485]
* BV494_19055: PTS IIA-like nitrogen regulatory protein PtsN [K02806; EC 2.7.1.-]
